Organism: Fusarium pseudograminearum CS3096. Proteins placed by automatic annotation (unreviewed entries).

Member: nitrite reductase [NAD(P)H] (EC 1.7.1.4); nitrite reductase (NADH) (EC 1.7.1.15). Genes: FPSE_09019 (K3VAT2)
  NH4(+) + 3 NAD(+) + 2 H2O = nitrite + 3 NADH + 5 H(+) [RHEA:24628]
  NH4(+) + 3 NADP(+) + 2 H2O = nitrite + 3 NADPH + 5 H(+) [RHEA:24632]

Pathway: nitrate reduction (assimilation) (nitrogen metabolism) in Fusarium pseudograminearum CS3096.
